Pathway: Aminobenzoate degradation - Fervidobacterium islandicum
KEGG pathway fia00627
Organism: Fervidobacterium islandicum (Prokaryotes > Bacteria > Thermotogota > Fervidobacterium)
Projected from a reference pathway through KEGG orthologs, so not all of it need apply to this organism.
Class: Metabolism > Xenobiotics biodegradation and metabolism

[Reactions]
- Benzoyl phosphate => Benzoate. Benzoyl phosphate + H2O <=> Benzoate + Orthophosphate (R01421, EC 3.6.1.7). Catalysed by acylphosphatase: NA23_08205.
- Benzamide => Benzoate. Benzamide + H2O <=> Benzoate + Ammonia (R05590, EC 3.5.1.4). Catalysed by amidase: NA23_00850.
- 3-Hydroxy-5-oxohexanoate => 3-Hydroxy-5-oxohexanoyl-CoA. 3-Hydroxy-5-oxohexanoate + Acetyl-CoA <=> 3-Hydroxy-5-oxohexanoyl-CoA + Acetate (R07832, EC 2.8.3.8). Catalysed by acetate CoA/acetoacetate CoA-transferase alpha subunit: atoD (NA23_02995); acetate CoA/acetoacetate CoA-transferase beta subunit: NA23_03000.
